Riboflavin biosynthesis in Colletotrichum musicola

Class: Cofactor biosynthesis. Proteins placed by automatic annotation (unreviewed entries).

Sub-pathway: 2-hydroxy-3-oxobutyl phosphate from D-ribulose 5-phosphate
Step 1 of 1: 3,4-dihydroxy-2-butanone-4-phosphate synthase (EC 4.1.99.12). Genes: CMUS01_09490 (A0A8H6NBC9)
  D-ribulose 5-phosphate = (2S)-2-hydroxy-3-oxobutyl phosphate + formate + H(+) [RHEA:18457]

Sub-pathway: riboflavin from 2-hydroxy-3-oxobutyl phosphate and 5-amino-6-(D-ribitylamino)uracil
Step 1 of 2: 6,7-dimethyl-8-ribityllumazine synthase (EC 2.5.1.78). Genes: CMUS01_01379 (A0A8H6NX35)
  (2S)-2-hydroxy-3-oxobutyl phosphate + 5-amino-6-(D-ribitylamino)uracil = 6,7-dimethyl-8-(1-D-ribityl)lumazine + phosphate + 2 H2O + H(+) [RHEA:26152]
